Renin-angiotensin system - Physeter macrocephalus (sperm whale)
KEGG pathway pcad04614
Organism: Physeter macrocephalus (sperm whale) (Eukaryotes > Animals > Mammals > Artiodactyla)
The steps and any description are KEGG's general ones. This genome's genes are matched to them by orthology.
Class: Organismal Systems > Endocrine system

The renin-angiotensin system (RAS) is a peptidergic system with endocrine characteristics regarding to the regulation of the blood pressure and hydro-electrolytic balance. In the classical RAS, the enzyme renin cleaves its substrate angiotensinogen (Agt) forming the decapeptide angiotensin I that is in turn cleaved by angiotensin-converting enzyme (ACE) to produce the angiotensin II (Ang II), a key player of this system. Ang II activates its AT1 receptor (AT1R), the principal receptor that mediates the majority of the known actions of Ang II in the kidney, including vasoconstriction, renal sodium (Na+) reabsorption, and aldosterone secretion, increasing blood pressure and contributing to the development of hypertension. In addition to (ACE)/Ang II/AT1R and AT2R axis, other signaling pathways in the RAS, such as ACE2/angiotensin-(1-7)/Mas and Ang IV/IRAP, and other active peptide of the RAS, with physiological relevance as Ang III, Ang A and alamandine, are now widely recognized.

## Interactions and regulation (reference wiring, genes placed by orthology)
* Angiotensin (1-7) activates MAS1.
* REN activates ATP6AP2.
* Angiotensin II activates AGTR2 and AGTR1.
* Angiotensin A activates AGTR2 and AGTR1.
* Angiotensin IV activates LNPEP.
* Angiotensin III activates AGTR2 and AGTR1.

## Genes
* 102973677: cathepsin G isoform X1 [K01319; EC 3.4.21.20]
* NLN (102973705): neurolysin, mitochondrial isoform X1 [K01393; EC 3.4.24.16]
* CPA3 (102974225): LOW QUALITY PROTEIN: mast cell carboxypeptidase A [K08780; EC 3.4.17.1]
* ANPEP (102974845): aminopeptidase N isoform X1 [K11140; EC 3.4.11.2]
* CTSA (102975673): lysosomal protective protein isoform X18 [K13289; EC 3.4.16.5]
* REN (102980173): renin isoform X1 [K01380; EC 3.4.23.15]
* 102980618: kallikrein-1 isoform X1 [K01325; EC 3.4.21.35]
* AGTR1 (102980831): type-1 angiotensin II receptor [K04166]
* MAS1 (102982587): LOW QUALITY PROTEIN: proto-oncogene Mas [K04303]
* CMA1 (102984580): chymase [K01329; EC 3.4.21.39]
* 102984870: cathepsin G-like isoform X1 [K01319; EC 3.4.21.20]
* ACE (102985025): angiotensin-converting enzyme [K01283; EC 3.4.15.1]
* 102985307: LOW QUALITY PROTEIN: uncharacterized protein LOC102985307 [K01283; EC 3.4.15.1]
* PRCP (102985940): lysosomal Pro-X carboxypeptidase isoform X1 [K01285; EC 3.4.16.2]
* PREP (102986404): prolyl endopeptidase [K01322; EC 3.4.21.26]
* ENPEP (102987722): glutamyl aminopeptidase isoform X2 [K11141; EC 3.4.11.7]
* ATP6AP2 (102990219): renin receptor isoform X2 [K19514]
* AGTR2 (102990833): type-2 angiotensin II receptor [K04167]
* AGT (102991481): angiotensinogen [K09821]
* MME (102991612): neprilysin isoform X1 [K01389; EC 3.4.24.11]
* THOP1 (102992430): thimet oligopeptidase isoform X3 [K01392; EC 3.4.24.15]
* LNPEP (102992893): leucyl-cystinyl aminopeptidase isoform X1 [K01257; EC 3.4.11.3]
* ACE2 (102996907): angiotensin-converting enzyme 2 isoform X1 [K09708; EC 3.4.17.23]
* 112067657: cathepsin G-like isoform X1 [K01319; EC 3.4.21.20]

## Compounds on the reference map, across all species
Angiotensin I; Angiotensin II; Angiotensin III; Angiotensin IV; Angiotensin (1-7); Angiotensin (1-9); Angiotensin (1-5); Angiotensin A; Alamandine; Angiotensin (5-8); Angiotensin (5-7)

## Related pathways
* Vascular smooth muscle contraction; Complement and coagulation cascades; Renin secretion; Aldosterone synthesis and secretion
